A KEGG organism pathway
Organism: Magnolia sinica (Eukaryotes > Plants > other Core angiosperms > Magnolia family)
The steps and any description are KEGG's general ones. This genome's genes are matched to them by orthology.

[Genes]
* 131218936: LIM domain-containing protein WLIM1-like [K09377]
* 131255460: LIM domain-containing protein WLIM1-like [K09377]
* 131229457: LIM domain-containing protein WLIM1-like [K09377]
* 131230953: LIM domain-containing protein WLIM2b-like [K09377]
* 131243927: LIM domain-containing protein WLIM2b-like isoform X1 [K09377]
* 131225305: F-actin-capping protein subunit alpha [K10364]
* 131221972: probable F-actin-capping protein subunit beta isoform X1 [K10365]
* 131242153: probable F-actin-capping protein subunit beta isoform X1 [K10365]
* 131235723: enolase isoform X1 [K01689; EC 4.2.1.11]
* 131255072: enolase 1, chloroplastic-like [K01689; EC 4.2.1.11]
* 131255587: enolase 1, chloroplastic-like [K01689; EC 4.2.1.11]
* 131255593: enolase 1, chloroplastic-like [K01689; EC 4.2.1.11]
* 131255594: enolase 1, chloroplastic [K01689; EC 4.2.1.11]
* 131255595: enolase 1, chloroplastic [K01689; EC 4.2.1.11]
* 131243925: cytosolic enolase 3 isoform X1 [K01689; EC 4.2.1.11]
* 131233631: enolase [K01689; EC 4.2.1.11]
* 131222723: AMP deaminase-like [K01490; EC 3.5.4.6]
* 131253335: AMP deaminase-like isoform X1 [K01490; EC 3.5.4.6]
* 131242816: AMP deaminase-like isoform X1 [K01490; EC 3.5.4.6]
* 131226751: SUN domain-containing protein 1 [K19347]

This pathway is Cytoskeleton in muscle cells - Magnolia sinica.
KEGG pathway msin04820
Class: Cellular Processes > Cell motility
